Organism: Ananas comosus
Source: MapMan bin assignment (PLAZA 5.0)

Genes assigned to this bin (4):
Aco023872 LOC109709639 LOC109714006 LOC109720529

MapMan bin: Protein homeostasis > proteolysis > serine-type peptidase activities > S28-class serine carboxypeptidase
Identifier: 19.4.2.7
Parent bin: Protein homeostasis > proteolysis > serine-type peptidase activities
